Cell cycle organisation > DNA replication > preinitiation > helicase loading factor (CDC6)
Zostera marina, MapMan bin assignment (PLAZA 5.0)

Identifier: 13.2.1.4
Parent bin: Cell cycle organisation > DNA replication > preinitiation

Genes assigned to this bin (1):
- Zosma05g00880
